A KEGG organism pathway
Organism: Methanothermobacter marburgensis (Prokaryotes > Archaea > Methanobacteriota > Methanothermobacter)
Projected from a reference pathway through KEGG orthologs, so not all of it need apply to this organism.

## Reaction sequence 1 (genes listed for only part of it)
1. Acetyl-CoA <=> Acetoacetyl-CoA. 2 Acetyl-CoA <=> CoA + Acetoacetyl-CoA (R00238, EC 2.3.1.9). Catalysed by acetyl-CoA C-acetyltransferase: atoB (MTBMA_c11890).
2. Acetoacetyl-CoA + Acetyl-CoA => (S)-3-Hydroxy-3-methylglutaryl-CoA. (S)-3-Hydroxy-3-methylglutaryl-CoA + CoA <=> Acetyl-CoA + H2O + Acetoacetyl-CoA (R01978, EC 2.3.3.10). Catalysed by hydroxymethylglutaryl-CoA synthase: MTBMA_c11880.
3. (S)-3-Hydroxy-3-methylglutaryl-CoA => (R)-Mevalonate. (R)-Mevalonate + CoA + 2 NADP+ <=> (S)-3-Hydroxy-3-methylglutaryl-CoA + 2 NADPH + 2 H+ (R02082, EC 1.1.1.34). Catalysed by hydroxymethylglutaryl-CoA reductase (NADPH): hmgA (MTBMA_c09500).
4. (R)-Mevalonate => (R)-5-Phosphomevalonate. ATP + (R)-Mevalonate <=> ADP + (R)-5-Phosphomevalonate (R02245, EC 2.7.1.36). Catalysed by mevalonate kinase: MTBMA_c05350.
5. (R)-5-Phosphomevalonate => trans-Anhydromevalonate 5-phosphate. (R)-5-Phosphomevalonate <=> trans-Anhydromevalonate 5-phosphate + H2O (R12894, EC 4.2.1.182). Catalysed by phosphomecalonate degydratase small subunit: MTBMA_c01130; phosphomecalonate degydratase large subunit: MTBMA_c00090.
6. trans-Anhydromevalonate 5-phosphate => Isopentenyl phosphate. trans-Anhydromevalonate 5-phosphate <=> Isopentenyl phosphate + CO2 (R12895, EC 4.1.1.126). Catalysed by flavin prenyltransferase: MTBMA_c05970; anhydromevalonate phosphate decarboxylase: MTBMA_c17800.
7. From the product of step 3: (R)-Mevalonate => (R)-Mevalonate 3-phosphate. Reaction R10779. No gene is listed for this step.
8. (R)-Mevalonate 3-phosphate => (R)-Mevalonate 3,5-bisphosphate. Reaction R10780. No gene is listed for this step.
9. (R)-Mevalonate 3,5-bisphosphate => Isopentenyl phosphate. Reaction R10781. No gene is listed for this step.
10. Isopentenyl phosphate => Isopentenyl diphosphate. ATP + Isopentenyl phosphate <=> ADP + Isopentenyl diphosphate (R10093, EC 2.7.4.26). Catalysed by isopentenyl phosphate kinase: MTBMA_c05360.
11. Isopentenyl diphosphate <=> Dimethylallyl diphosphate (R01123, EC 5.3.3.2). Catalysed by isopentenyl-diphosphate Delta-isomerase: fni (MTBMA_c05370).

## Reaction sequence 2
1. Dimethylallyl diphosphate + Isopentenyl diphosphate => Geranyl diphosphate. Dimethylallyl diphosphate + Isopentenyl diphosphate <=> Diphosphate + Geranyl diphosphate (R01658, EC 2.5.1.1). Catalysed by geranylgeranyl diphosphate synthase, type I: MTBMA_c05390.
2. Geranyl diphosphate + Isopentenyl diphosphate => trans,trans-Farnesyl diphosphate. Geranyl diphosphate + Isopentenyl diphosphate <=> Diphosphate + trans,trans-Farnesyl diphosphate (R02003, EC 2.5.1.10). Catalysed by geranylgeranyl diphosphate synthase, type I: MTBMA_c05390.
3. trans,trans-Farnesyl diphosphate + Isopentenyl diphosphate => Geranylgeranyl diphosphate. trans,trans-Farnesyl diphosphate + Isopentenyl diphosphate <=> Diphosphate + Geranylgeranyl diphosphate (R02061, EC 2.5.1.29). Catalysed by geranylgeranyl diphosphate synthase, type I: MTBMA_c05390.

## Further reactions
  Geranylgeranyl diphosphate => tritrans,heptacis-Undecaprenyl diphosphate. Geranylgeranyl diphosphate + 7 Isopentenyl diphosphate <=> 7 Diphosphate + tritrans,heptacis-Undecaprenyl diphosphate (R09730, EC 2.5.1.89). Catalysed by tritrans,polycis-undecaprenyl-diphosphate synthase [geranylgeranyl-diphosphate specific]: uppS (MTBMA_c06810).

This pathway is Terpenoid backbone biosynthesis - Methanothermobacter marburgensis.
KEGG pathway mmg00900
Class: Metabolism > Metabolism of terpenoids and polyketides

## Modules complete in this genome
  C10-C20 isoprenoid biosynthesis, bacteria (M00364)
  C10-C20 isoprenoid biosynthesis, archaea (M00365)
  C5 isoprenoid biosynthesis, mevalonate pathway, archaea (M00849)
